Regulon: Bradi1g44520 targets
Species: Brachypodium distachyon
Database: PlantRegMap
Method: promoter scan with the factor's binding motif, no further support

Genes with the motif in their promoter (350):
Bradi3g01700, Bradi3g52266, Bradi4g39317, Bradi4g07310, Bradi4g01130, Bradi2g28050, Bradi2g11320, Bradi3g29350, Bradi2g01152, Bradi3g40270, Bradi4g29120, Bradi4g15730, Bradi4g29110, Bradi3g28760, Bradi2g15830, Bradi1g04670, Bradi1g59490, Bradi1g66172, Bradi4g31582, Bradi4g01110, Bradi1g51390, Bradi3g09790, Bradi3g02020, Bradi1g74630, Bradi3g15150,
Bradi3g44530, Bradi3g05755, Bradi2g61010, Bradi2g52610, Bradi1g25552, Bradi1g14615, Bradi2g04940, Bradi3g40250, Bradi3g36430, Bradi2g11950, Bradi4g13794, Bradi2g14138, Bradi3g13880, Bradi1g31765, Bradi3g26665, Bradi1g58704, Bradi4g30420, Bradi2g20325, Bradi3g48036, Bradi1g67640, Bradi1g78813, Bradi2g01466, Bradi3g46543, Bradi3g22047, Bradi5g07360,
Bradi5g11197, Bradi1g02670, Bradi1g46730, Bradi2g53440, Bradi3g19820, Bradi3g42220, Bradi1g35520, Bradi5g06821, Bradi4g24216, Bradi1g60610, Bradi4g40700, Bradi1g53360, Bradi3g17640, Bradi4g29340, Bradi1g33375, Bradi4g02910, Bradi2g10302, Bradi3g14412, Bradi3g44990, Bradi3g05867, Bradi1g50245, Bradi3g36050, Bradi1g48041, Bradi1g05450, Bradi3g42193,
Bradi3g42580, Bradi2g27267, Bradi4g23842, Bradi2g36779, Bradi1g18040, Bradi4g33557, Bradi3g08930, Bradi4g14850, Bradi4g44260, Bradi4g16467, Bradi1g44930, Bradi3g43345, Bradi1g33502, Bradi1g54545, Bradi2g03588, Bradi2g23665, Bradi3g52650, Bradi4g17060, Bradi3g14900, Bradi4g10008, Bradi1g41820, Bradi1g70190, Bradi3g53930, Bradi1g18050, Bradi2g13360,
Bradi1g14620, Bradi2g46820, Bradi4g25560, Bradi5g02850, Bradi5g20020, Bradi5g27200, Bradi5g07156, Bradi3g04270, Bradi5g14775, Bradi1g19240, Bradi2g56160, Bradi1g00920, Bradi2g11947, Bradi2g20250, Bradi1g11260, Bradi3g39760, Bradi4g16180, Bradi1g55814, Bradi2g39860, Bradi4g23937, Bradi4g20105, Bradi1g24790, Bradi3g06320, Bradi5g24420, Bradi4g29230,
Bradi5g13180, Bradi1g14560, Bradi2g09950, Bradi3g16860, Bradi1g41695, Bradi4g28188, Bradi4g23050, Bradi4g11010, Bradi4g03250, Bradi2g27680, Bradi1g38250, Bradi2g51650, Bradi3g06620, Bradi4g24197, Bradi1g05010, Bradi1g20210, Bradi3g17270, Bradi3g17260, Bradi2g00530, Bradi1g78450, Bradi4g45065, Bradi5g21323, Bradi5g12970, Bradi5g21215, Bradi1g18980,
Bradi1g66700, Bradi5g22040, Bradi1g11410, Bradi4g16021, Bradi1g77800, Bradi5g06799, Bradi4g24390, Bradi1g54787, Bradi1g00800, Bradi3g28780, Bradi2g14391, Bradi3g48180, Bradi4g35840, Bradi1g04506, Bradi3g39771, Bradi4g23520, Bradi1g05640, Bradi3g40890, Bradi4g34830, Bradi3g32720, Bradi3g50435, Bradi2g37730, Bradi2g42938, Bradi1g70920, Bradi3g23060,
Bradi1g48690, Bradi3g05240, Bradi1g25890, Bradi2g42460, Bradi5g13081, Bradi4g44265, Bradi2g60554, Bradi4g24147, Bradi1g07860, Bradi3g50310, Bradi1g45361, Bradi1g34270, Bradi1g57810, Bradi3g02396, Bradi1g17380, Bradi1g20000, Bradi1g00950, Bradi4g26877, Bradi3g37890, Bradi1g55194, Bradi3g34235, Bradi1g61937, Bradi1g05850, Bradi2g07760, Bradi3g38400,
Bradi5g27057, Bradi4g38260, Bradi3g11290, Bradi5g18525, Bradi3g03740, Bradi3g17670, Bradi1g09150, Bradi2g48780, Bradi1g24760, Bradi4g25910, Bradi5g19033, Bradi1g64910, Bradi1g15857, Bradi2g04350, Bradi2g17451, Bradi1g29577, Bradi5g01430, Bradi5g10950, Bradi5g02323, Bradi2g24715, Bradi4g03742, Bradi4g09810, Bradi2g29227, Bradi1g72449, Bradi5g03740,
Bradi3g19005, Bradi4g34320, Bradi4g14957, Bradi2g34770, Bradi1g77265, Bradi5g07831, Bradi3g06990, Bradi4g39480, Bradi1g03040, Bradi4g02209, Bradi1g16652, Bradi4g15018, Bradi1g44410, Bradi3g34380, Bradi4g07760, Bradi2g04290, Bradi3g00220, Bradi3g45130, Bradi4g00230, Bradi5g12704, Bradi3g40781, Bradi1g50237, Bradi2g05890, Bradi2g31590, Bradi3g36675,
Bradi2g28130, Bradi2g11040, Bradi5g23330, Bradi2g14132, Bradi1g67320, Bradi3g29315, Bradi3g15820, Bradi2g59340, Bradi3g44143, Bradi3g53000, Bradi3g55830, Bradi1g78010, Bradi4g01760, Bradi3g57691, Bradi3g35660, Bradi5g11916, Bradi3g56850, Bradi4g38600, Bradi3g02220, Bradi1g64920, Bradi5g21460, Bradi1g53747, Bradi1g06376, Bradi4g02420, Bradi3g02806,
Bradi3g13170, Bradi1g35173, Bradi1g21610, Bradi5g21200, Bradi2g05763, Bradi5g21497, Bradi4g29840, Bradi1g17710, Bradi2g03090, Bradi1g42333, Bradi3g47560, Bradi2g47453, Bradi4g41690, Bradi3g15410, Bradi2g58000, Bradi2g04537, Bradi5g21960, Bradi2g00760, Bradi3g36980, Bradi1g01500, Bradi2g47987, Bradi4g24001, Bradi1g18326, Bradi3g20926, Bradi3g19160,
Bradi1g74135, Bradi4g09610, Bradi2g10100, Bradi4g37656, Bradi1g32540, Bradi1g31417, Bradi1g46622, Bradi2g15920, Bradi3g46050, Bradi2g10865, Bradi1g49590, Bradi1g57228, Bradi1g67080, Bradi4g24100, Bradi1g55170, Bradi3g33262, Bradi4g08930, Bradi3g36407, Bradi1g77130, Bradi5g13666, Bradi3g09441, Bradi4g11635, Bradi1g24811, Bradi4g27627, Bradi2g61710,
Bradi4g07790, Bradi4g08380, Bradi4g18366, Bradi4g23836, Bradi1g70520, Bradi4g35545, Bradi2g45987, Bradi1g11680, Bradi4g27624, Bradi1g76640, Bradi4g01185, Bradi1g20630, Bradi1g19970, Bradi1g56057, Bradi3g48850, Bradi1g56837, Bradi2g34980, Bradi3g16775, Bradi5g12516, Bradi4g08080, Bradi3g60127, Bradi1g53980, Bradi1g59200, Bradi2g43460, Bradi4g04640
